Organism: Mycolicibacterium holsaticum. Proteins placed by automatic annotation (unreviewed entries).

Sub-pathway: S-adenosyl-L-methionine from L-methionine
Step 1 of 1: methionine adenosyltransferase (EC 2.5.1.6). Genes: metK (BHQ17_17100, A0A1E3RM88)
  L-methionine + ATP + H2O = S-adenosyl-L-methionine + phosphate + diphosphate [RHEA:21080]

Pathway: S-adenosyl-L-methionine biosynthesis (amino-acid biosynthesis) in Mycolicibacterium holsaticum.
